Pnma1
Organism: Mus musculus (translated from human by orthology)
Evidence: text mining, prediction, high-throughput screens or automatic expansion of pathway diagrams; not curated as such by hand
Identifier: Q8C1C8
Protein name: Paraneoplastic antigen Ma1 homolog

Text-mined or predicted regulation:
Transcription factors without a cited paper, each regulates transcription of Pnma1: E2f4, Gata2, Gata3, Hnf4a [PAZAR, DoRothEA confidence D]